Protein sumoylation in Aspergillus nomiae NRRL 13137

Class: Protein modification. Proteins placed by automatic annotation (unreviewed entries).

Other members. Genes: ANOM_006798 (A0A0L1IRJ6), ANOM_005582 (A0A0L1J3J2), ANOM_002603 (A0A0L1JAX7)
